# Arginine biosynthesis - Amycolatopsis japonica
KEGG pathway aja00220
Organism: Amycolatopsis japonica (Prokaryotes > Bacteria > Actinomycetota > Amycolatopsis)
The steps and any description are KEGG's general ones. This genome's genes are matched to them by orthology.
Class: Metabolism > Amino acid metabolism

Ornithine-ammonia cycle (module M00978, complete in this genome):
1. Ammonia => L-Glutamine. ATP + L-Glutamate + Ammonia <=> ADP + Orthophosphate + L-Glutamine (R00253, EC 6.3.1.2). Catalysed by glutamine synthetase: AJAP_09095, AJAP_11325, AJAP_28620, glnA1 (AJAP_33450), glnA2 (AJAP_33505).
2. L-Glutamine => Carbamoyl phosphate. 2 ATP + L-Glutamine + HCO3- + H2O <=> 2 ADP + Orthophosphate + L-Glutamate + Carbamoyl phosphate (R00575, EC 6.3.5.5). Catalysed by carbamoyl-phosphate synthase large subunit: carB (AJAP_25110); carbamoyl-phosphate synthase small subunit: carA (AJAP_25115).
3. Carbamoyl phosphate => L-Citrulline. Carbamoyl phosphate + L-Ornithine <=> Orthophosphate + L-Citrulline (R01398, EC 2.1.3.3). Catalysed by ornithine carbamoyltransferase: argF (AJAP_14215), AJAP_19300, AJAP_22540.
4. L-Citrulline => N-(L-Arginino)succinate. ATP + L-Citrulline + L-Aspartate <=> AMP + Diphosphate + N-(L-Arginino)succinate (R01954, EC 6.3.4.5). Catalysed by argininosuccinate synthase: argG (AJAP_28740).
5. N-(L-Arginino)succinate => L-Arginine. N-(L-Arginino)succinate <=> Fumarate + L-Arginine (R01086, EC 4.3.2.1). Catalysed by argininosuccinate lyase: argH (AJAP_14230).
6. L-Arginine => CO2 + Ammonia. L-Arginine + 2 H2O <=> L-Ornithine + CO2 + 2 Ammonia (R13308, EC 3.5.3.27). Catalysed by arginine dihydrolase: AJAP_19615, AJAP_23535, AJAP_36890.

Ornithine biosynthesis, glutamate => ornithine (module M00028, complete in this genome):
1. L-Glutamate => N-Acetyl-L-glutamate. Acetyl-CoA + L-Glutamate <=> CoA + N-Acetyl-L-glutamate (R00259, EC 2.3.1.1). Catalysed by amino-acid N-acetyltransferase: argA (AJAP_27545); glutamate N-acetyltransferase / amino-acid N-acetyltransferase: argJ (AJAP_14200); N-acetylglutamate synthase: AJAP_34525.
2. N-Acetyl-L-glutamate => N-Acetyl-L-glutamate 5-phosphate. ATP + N-Acetyl-L-glutamate <=> ADP + N-Acetyl-L-glutamate 5-phosphate (R02649, EC 2.7.2.8). Catalysed by acetylglutamate kinase: argB (AJAP_14205).
3. N-Acetyl-L-glutamate 5-phosphate => N-Acetyl-L-glutamate 5-semialdehyde. N-Acetyl-L-glutamate 5-semialdehyde + Orthophosphate + NADP+ <=> N-Acetyl-L-glutamate 5-phosphate + NADPH + H+ (R03443, EC 1.2.1.38). Catalysed by N-acetyl-gamma-glutamyl-phosphate reductase: argC (AJAP_14195).
4. N-Acetyl-L-glutamate 5-semialdehyde => N-Acetylornithine. N-Acetylornithine + 2-Oxoglutarate <=> N-Acetyl-L-glutamate 5-semialdehyde + L-Glutamate (R02283, EC 2.6.1.11). Catalysed by acetylornithine/N-succinyldiaminopimelate aminotransferase: argD (AJAP_14210).
5. N-Acetylornithine <=> L-Ornithine. N-Acetylornithine + L-Glutamate <=> L-Ornithine + N-Acetyl-L-glutamate (R02282, EC 2.3.1.35). Catalysed by glutamate N-acetyltransferase / amino-acid N-acetyltransferase: argJ.

Further reactions:
L-Arginine => L-Ornithine + Urea. L-Arginine + H2O <=> L-Ornithine + Urea (R00551, EC 3.5.3.1). Catalysed by arginase: AJAP_08880, AJAP_30850.
L-Glutamate <=> Ammonia. L-Glutamate + NAD+ + H2O <=> 2-Oxoglutarate + Ammonia + NADH + H+ (R00243, EC 1.4.1.2, 1.4.1.3). Catalysed by glutamate dehydrogenase (NAD(P)+): AJAP_20405; glutamate dehydrogenase: gdh (AJAP_29980).
L-Glutamate <=> Ammonia. L-Glutamate + NADP+ + H2O <=> 2-Oxoglutarate + Ammonia + NADPH + H+ (R00248, EC 1.4.1.3). Catalysed by glutamate dehydrogenase (NAD(P)+): AJAP_20405.
L-Arginine <=> L-Citrulline. L-Arginine + H2O <=> L-Citrulline + Ammonia (R00552, EC 3.5.3.6). Catalysed by arginine deiminase: arcA (AJAP_00775).
L-Arginine <=> L-Citrulline. 2 L-Arginine + 3 Reduced flavodoxin + 4 Oxygen <=> 2 L-Citrulline + 2 Nitric oxide + 3 Oxidized flavodoxin + 4 H2O (R11711, EC 1.14.14.47). Catalysed by nitric-oxide synthase, bacterial: AJAP_24070.
L-Glutamine => Ammonia. L-Glutamine + H2O <=> L-Glutamate + Ammonia (R00256, EC 3.5.1.2, 6.3.5.5). Catalysed by glutaminase: glsA (AJAP_13490); carbamoyl-phosphate synthase large subunit: carB; carbamoyl-phosphate synthase small subunit: carA; phosphoribosylformylglycinamidine synthase subunit PurQ / glutaminase: purQ (AJAP_40645).
Urea <=> Urea-1-carboxylate. ATP + Urea + HCO3- <=> ADP + Orthophosphate + Urea-1-carboxylate (R00774, EC 6.3.4.6). Catalysed by urea/guanidine carboxylase: AJAP_25720.
Urea-1-carboxylate => CO2. Urea-1-carboxylate + H2O <=> 2 CO2 + 2 Ammonia (R00005, EC 3.5.1.54). Catalysed by allophanate hydrolase: AJAP_25725, AJAP_27500.
Urea => Ammonia + HCO3-. Urea + 2 H2O <=> HCO3- + 2 Ammonia (R13420, EC 3.5.1.5). Catalysed by urease subunit alpha: ureC (AJAP_02830); urease subunit beta: AJAP_02825; urease subunit gamma: AJAP_02820.
2-Oxoglutarate => L-Glutamate. L-Aspartate + 2-Oxoglutarate <=> Oxaloacetate + L-Glutamate (R00355, EC 2.6.1.1). Catalysed by aspartate aminotransferase: aspC (AJAP_36540).

Modules complete in this genome:
Ornithine biosynthesis, glutamate => ornithine (M00028)
Arginine biosynthesis, ornithine => arginine (M00844)
Ornithine-ammonia cycle (M00978)
